L-phenylalanine biosynthesis in Janibacter alkaliphilus

Class: Amino-acid biosynthesis. Proteins placed by automatic annotation (unreviewed entries).

Sub-pathway: phenylpyruvate from prephenate
Step 1 of 1: prephenate dehydratase (EC 4.2.1.51). Genes: BJY28_001274 (A0A852XE87)
  prephenate + H(+) = 3-phenylpyruvate + CO2 + H2O [RHEA:21648]
